Organism: Methylobacterium gossipiicola. Proteins placed by automatic annotation (unreviewed entries).

Sub-pathway: sn-glycerol 3-phosphate from glycerol
Step 1 of 1: glycerol kinase (EC 2.7.1.30). Genes: glpK (SAMN05192565_12156, A0A1I2WB17)
  glycerol + ATP = sn-glycerol 3-phosphate + ADP + H(+) [RHEA:21644]

Pathway: glycerol degradation via glycerol kinase pathway (polyol metabolism) in Methylobacterium gossipiicola.
